L-homocysteine biosynthesis in Hydrogenibacillus schlegelii

Class: Amino-acid biosynthesis. Proteins placed by automatic annotation (unreviewed entries).

Sub-pathway: L-homocysteine from S-adenosyl-L-homocysteine
Step 1 of 1: adenosylhomocysteinase (EC 3.13.2.1). Genes: ahcY (SA87_03400, A0A132NBT7)
  S-adenosyl-L-homocysteine + H2O = L-homocysteine + adenosine [RHEA:21708]
